Protein homeostasis > ubiquitin-proteasome system > ubiquitin-fold protein conjugation
Trochodendron aralioides, MapMan bin assignment (PLAZA 5.0)

Identifier: 19.2.2
Parent bin: Protein homeostasis > ubiquitin-proteasome system
Child terms with annotated genes: Protein homeostasis > ubiquitin-proteasome system > ubiquitin-fold protein conjugation > ubiquitin conjugation (ubiquitylation) (390); Protein homeostasis > ubiquitin-proteasome system > ubiquitin-fold protein conjugation > SUMO conjugation (sumoylation) (20); Protein homeostasis > ubiquitin-proteasome system > ubiquitin-fold protein conjugation > RUB/NEDD8 conjugation (neddylation) (11); Protein homeostasis > ubiquitin-proteasome system > ubiquitin-fold protein conjugation > HUB conjugation (2); Protein homeostasis > ubiquitin-proteasome system > ubiquitin-fold protein conjugation > MUB conjugation (25); Protein homeostasis > ubiquitin-proteasome system > ubiquitin-fold protein conjugation > UFM conjugation (7); Protein homeostasis > ubiquitin-proteasome system > ubiquitin-fold protein conjugation > URM conjugation (2); Protein homeostasis > ubiquitin-proteasome system > ubiquitin-fold protein conjugation > Cullin-based ubiquitylation complexes (180)

Protein homeostasis > ubiquitin-proteasome system > ubiquitin-fold protein conjugation > ubiquitin conjugation (ubiquitylation) (390):
TAR374G0771, TAR623G0197, TAR636G0131, TAR374G0699, TAR626G1662, TAR381G0655, TAR623G1107, TAR624G0656, TAR633G0882, TAR633G0720, TAR636G1239, TAR381G0609, TAR633G2479, TAR375G0960, TAR636G1431, TAR625G0040, TAR374G1614, TAR629G1102, TAR625G0370, TAR627G0312, TAR623G1101, TAR374G1265, TAR622G1145, TAR633G0783, TAR623G1720,
TAR625G0106, TAR623G0030, TAR375G0907, TAR629G0606, TAR369G1009, TAR371G0075, TAR629G3067, TAR633G1108, TAR374G0631, TAR629G2067, TAR628G0199, TAR629G0015, TAR623G0090, TAR633G2386, TAR629G3507, TAR629G1438, TAR636G1650, TAR626G0922, TAR624G0660, TAR622G0563, TAR627G0886, TAR629G3526, TAR623G1058, TAR374G1571, TAR625G0143,
TAR362G0200, TAR626G0075, TAR375G0405, TAR626G1321, TAR362G1042, TAR622G0531, TAR636G1219, TAR636G3271, TAR636G0592, TAR623G1638, TAR381G0008, TAR628G1079, TAR636G0951, TAR627G0036, TAR633G1555, TAR623G0491, TAR629G0638, TAR626G1690, TAR628G1021, TAR628G0833, TAR628G1641, TAR374G1283, TAR365G0713, TAR633G1515, TAR636G2306,
TAR629G2798, TAR375G0338, TAR374G1004, TAR369G0790, TAR636G3407, TAR623G0098, TAR381G0289, TAR381G1232, TAR629G3030, TAR629G2959, TAR374G0841, TAR629G0969, TAR019G0002, TAR376G0368, TAR629G2300, TAR188G0002, TAR623G1582, TAR628G0190, TAR633G0638, TAR374G0739, TAR579G0005, TAR628G0501, TAR416G0002, TAR362G0799, TAR369G1053,
TAR369G0160, TAR633G2417, TAR625G0357, TAR626G1882, TAR371G0714, TAR627G1031, TAR629G1029, TAR375G0236, TAR362G0516, TAR362G1190, TAR371G1083, TAR629G1425, TAR636G0766, TAR371G0603, TAR335G0002, TAR365G1043, TAR625G1353, TAR636G2290, TAR369G0388, TAR625G0374, TAR623G0699, TAR636G0042, TAR628G0774, TAR362G1198, TAR623G0004,
TAR636G0055, TAR374G1247, TAR629G0754, TAR365G0127, TAR381G0434, TAR636G2273, TAR383G0660, TAR375G0318, TAR623G0975, TAR636G0930, TAR633G2557, TAR374G0613, TAR625G0800, TAR633G0921, TAR629G1797, TAR376G1115, TAR629G1702, TAR304G0002, TAR627G0070, TAR376G0642, TAR374G0500, TAR622G0511, TAR623G0985, TAR633G1576, TAR381G0018,
TAR622G0450, TAR636G1065, TAR381G1377, TAR624G0973, TAR374G0894, TAR636G1478, TAR357G0002, TAR369G0419, TAR627G0585, TAR625G1459, TAR362G1243, TAR623G1755, TAR365G0786, TAR381G0132, TAR383G0244, TAR626G0753, TAR623G1473, TAR375G0817, TAR374G0934, TAR626G0295, TAR383G0043, TAR623G0186, TAR381G1198, TAR362G0062, TAR625G1466,
TAR629G2103, TAR369G0533, TAR374G0338, TAR375G1029, TAR624G0765, TAR622G0266, TAR636G1629, TAR627G0352, TAR369G0696, TAR629G2712, TAR381G0634, TAR369G1047, TAR623G1263, TAR622G0667, TAR628G0492, TAR381G0450, TAR625G1423, TAR362G0993, TAR636G2380, TAR362G0220, TAR633G1196, TAR629G1384, TAR381G1424, TAR629G2228, TAR374G1745,
TAR624G0984, TAR374G0237, TAR626G1627, TAR381G1184, TAR369G0670, TAR633G2334, TAR623G0207, TAR362G0768, TAR626G0297, TAR622G0500, TAR129G0001, TAR376G0734, TAR371G1132, TAR633G2525, TAR365G1210, TAR636G1249, TAR383G0802, TAR629G3309, TAR535G0001, TAR629G2870, TAR383G0998, TAR633G1427, TAR633G2380, TAR636G0949, TAR624G1159,
TAR369G0821, TAR371G0626, TAR626G0531, TAR636G1732, TAR335G0001, TAR626G1211, TAR625G0353, TAR374G0339, TAR371G1208, TAR633G2106, TAR624G0147, TAR636G0225, TAR362G1220, TAR622G0339, TAR629G0752, TAR375G0786, TAR629G0162, TAR633G1529, TAR629G0959, TAR633G1186, TAR628G0785, TAR374G1704, TAR629G1864, TAR628G0842, TAR629G2341,
TAR369G0973, TAR622G0633, TAR627G0130, TAR636G2541, TAR623G1577, TAR633G1281, TAR371G0676, TAR365G0526, TAR622G0592, TAR381G0092, TAR375G0132, TAR629G0839, TAR627G1098, TAR627G0087, TAR383G0224, TAR369G0175, TAR636G1817, TAR625G0939, TAR625G0609, TAR376G0047, TAR381G1050, TAR374G1673, TAR636G1112, TAR376G0118, TAR376G0624,
TAR627G0529, TAR629G1260, TAR629G0793, TAR369G0072, TAR636G0892, TAR371G0805, TAR633G2738, TAR633G0578, TAR633G0466, TAR371G0911, TAR623G0869, TAR371G1289, TAR624G1001, TAR369G0020, TAR627G0095, TAR629G1129, TAR633G2461, TAR381G0957, TAR628G1151, TAR633G1992, TAR636G2866, TAR633G0036, TAR374G1248, TAR623G0558, TAR633G0839,
TAR629G2684, TAR376G0879, TAR629G2194, TAR636G1589, TAR374G0032, TAR376G0146, TAR376G0661, TAR633G0402, TAR629G2717, TAR628G1553, TAR622G0383, TAR381G0749, TAR375G0620, TAR629G0648, TAR256G0008, TAR633G0616, TAR629G0973, TAR369G0327, TAR629G1541, TAR626G1793, TAR626G0492, TAR633G0001, TAR636G2977, TAR623G1041, TAR628G0849,
TAR636G3445, TAR623G0508, TAR293G0001, TAR622G0363, TAR626G1413, TAR624G0647, TAR629G2314, TAR622G0837, TAR636G0050, TAR625G0500, TAR628G1714, TAR374G1220, TAR629G1543, TAR624G1445, TAR383G0552, TAR629G2954, TAR625G1509, TAR636G2657, TAR560G0006, TAR623G1503, TAR633G1734, TAR627G0605, TAR636G3133, TAR626G1263, TAR636G3664,
TAR374G1711, TAR627G1088, TAR623G1102, TAR383G0440, TAR371G0295, TAR633G0486, TAR622G1252, TAR626G0312, TAR376G0871, TAR375G0628, TAR374G1382, TAR371G1270, TAR383G0910, TAR627G0512, TAR375G0675, TAR628G1731, TAR628G0586, TAR626G0534, TAR633G0029, TAR374G0461, TAR381G1293, TAR633G0166, TAR629G2266, TAR628G0019, TAR629G1163,
TAR371G1279, TAR628G1278, TAR633G2057, TAR376G0764, TAR629G2473, TAR633G1852, TAR623G0612, TAR626G1453, TAR628G1391, TAR633G0812, TAR622G0053, TAR629G0552, TAR101G0005, TAR633G1962, TAR375G0111

Protein homeostasis > ubiquitin-proteasome system > ubiquitin-fold protein conjugation > SUMO conjugation (sumoylation) (20):
TAR362G0265, TAR365G0350, TAR369G0129, TAR371G0381, TAR375G0293, TAR376G0887, TAR376G1042, TAR381G1154, TAR624G1014, TAR625G0778, TAR625G1297, TAR627G0129, TAR628G0039, TAR628G1103, TAR629G1012, TAR629G1553, TAR629G3159, TAR633G1651, TAR633G2599, TAR636G1502

Protein homeostasis > ubiquitin-proteasome system > ubiquitin-fold protein conjugation > RUB/NEDD8 conjugation (neddylation) (11):
TAR362G1319 TAR381G1641 TAR624G0018 TAR625G1322 TAR626G0050 TAR627G0690 TAR627G1083 TAR628G0354 TAR629G2369 TAR629G3216 TAR633G1443

Protein homeostasis > ubiquitin-proteasome system > ubiquitin-fold protein conjugation > HUB conjugation (2):
TAR623G0434, TAR369G0716

Protein homeostasis > ubiquitin-proteasome system > ubiquitin-fold protein conjugation > MUB conjugation (25):
TAR355G0003, TAR362G0853, TAR371G0494, TAR371G1215, TAR374G0740, TAR374G0781, TAR374G1429, TAR375G0663, TAR376G0243, TAR381G0185, TAR381G1549, TAR622G0495, TAR622G0529, TAR623G1703, TAR624G0136, TAR625G0509, TAR626G0617, TAR628G0101, TAR629G0200, TAR629G1772, TAR629G3460, TAR633G1024, TAR633G1539, TAR636G1895, TAR636G3520

Protein homeostasis > ubiquitin-proteasome system > ubiquitin-fold protein conjugation > UFM conjugation (7):
TAR628G0115, TAR381G1662, TAR374G1541, TAR376G0464, TAR623G1588, TAR381G0934, TAR381G0412

Protein homeostasis > ubiquitin-proteasome system > ubiquitin-fold protein conjugation > URM conjugation (2):
TAR375G0946, TAR636G0701

Protein homeostasis > ubiquitin-proteasome system > ubiquitin-fold protein conjugation > Cullin-based ubiquitylation complexes (180):
TAR317G0001, TAR350G0001, TAR350G0002, TAR362G0202, TAR362G0402, TAR362G0414, TAR362G0493, TAR362G1016, TAR362G1081, TAR362G1116, TAR362G1267, TAR365G0463, TAR365G0626, TAR365G1056, TAR365G1109, TAR365G1116, TAR369G0060, TAR369G0073, TAR369G0361, TAR369G0559, TAR369G0728, TAR369G0746, TAR369G0753, TAR371G0093, TAR371G0292,
TAR371G0430, TAR371G0698, TAR374G0203, TAR374G0481, TAR374G0838, TAR374G0912, TAR374G1264, TAR374G1354, TAR375G0137, TAR375G0510, TAR375G0720, TAR375G1095, TAR376G0028, TAR376G0082, TAR376G0134, TAR376G0158, TAR376G0200, TAR376G0320, TAR376G0508, TAR376G0516, TAR376G0644, TAR376G0705, TAR376G0741, TAR376G0814, TAR376G0925,
TAR376G1075, TAR376G1185, TAR381G0023, TAR381G0436, TAR381G0796, TAR381G0834, TAR381G0845, TAR381G0898, TAR381G1065, TAR381G1115, TAR381G1155, TAR381G1225, TAR381G1399, TAR381G1454, TAR381G1473, TAR383G0168, TAR383G0402, TAR383G0567, TAR383G0727, TAR622G0196, TAR622G0288, TAR622G0641, TAR622G0792, TAR622G1023, TAR622G1324,
TAR623G0157, TAR623G1068, TAR623G1208, TAR623G1349, TAR623G1631, TAR623G1660, TAR624G0018, TAR624G0062, TAR624G0295, TAR624G0325, TAR624G0326, TAR624G0469, TAR624G0498, TAR624G0631, TAR624G1128, TAR624G1151, TAR624G1215, TAR625G0011, TAR625G0093, TAR625G0159, TAR625G0326, TAR625G0452, TAR625G0754, TAR625G0883, TAR625G0931,
TAR625G1176, TAR625G1219, TAR625G1257, TAR625G1340, TAR625G1394, TAR626G0050, TAR626G0281, TAR626G0318, TAR626G0319, TAR626G0448, TAR626G0808, TAR626G0901, TAR626G1315, TAR626G1746, TAR626G1935, TAR627G0263, TAR627G0327, TAR627G0357, TAR627G0364, TAR627G0478, TAR627G0708, TAR627G0955, TAR627G1140, TAR628G0325, TAR628G0590,
TAR628G0660, TAR628G0932, TAR628G0977, TAR628G0985, TAR628G0994, TAR628G1035, TAR628G1112, TAR628G1131, TAR628G1366, TAR628G1557, TAR628G1621, TAR628G1646, TAR628G1647, TAR628G1654, TAR628G1667, TAR629G0684, TAR629G0704, TAR629G1201, TAR629G1278, TAR629G1530, TAR629G1966, TAR629G2049, TAR629G2071, TAR629G2393, TAR629G2486,
TAR629G2523, TAR629G2565, TAR629G2947, TAR629G3319, TAR629G3351, TAR629G3354, TAR633G0766, TAR633G0845, TAR633G1468, TAR633G1636, TAR633G2097, TAR633G2222, TAR633G2255, TAR636G0132, TAR636G0330, TAR636G0372, TAR636G0510, TAR636G0707, TAR636G1022, TAR636G1568, TAR636G2289, TAR636G2329, TAR636G2415, TAR636G2727, TAR636G2857,
TAR636G3003, TAR636G3036, TAR636G3518, TAR636G3621, TAR636G3656
